Pathway: Vancomycin resistance - Aeromonas sanarellii
KEGG pathway asaa01502
Organism: Aeromonas sanarellii (Prokaryotes > Bacteria > other Gammaproteobacteria > Aeromonas)
Derived from the reference map by orthology, which does not show that the pathway is active here.
Class: Human Diseases > Drug resistance: antimicrobial

Vancomycin (VCM) is a glycopeptide antibiotic agent that inhibits the synthesis of peptidolgycan in the production of bacterial cell walls. It is active in most Gram-positive bacteria and acts by binding to the D-Ala-D-Ala C-terminus of pentapeptide, thus blocking the addition of subunits to the peptidoglycan backbone. The resistance to VCM was first described among enterococci in the late 1980s in Europe. Subsequently, vancomycin-resistant enteococci (VRE) have been observed in many countries. The genes encoding resistance are carried on plasmids that can tranfer themselves from cell to cell and on tranponsons that can jump from plamids to the chromosome. Up to now, at least six resistance operon types are characterized, namely VanA, VanB, VanC, VanD, VanE and VanG. The VanA and VanB operons are detected on plasmids or in the chromosome, whereas the rest are found in the chromosome. In addition, Streptomyces, which is non-pathogenic, non-glycopeptide-producing actinomycete, also shows high-level resistance to VCM. In Streptomyces, novel genes (vanK and vanJ) are characterized with no counterparts found in the resistance clusters of pathogenic bacteria. The expression of vancomycin resistance pathway is induced by the VanS-VanR two component system, and D-Ala-D-Lac or D-Ala-D-Ser dipsipeptides are formed in place of D-Ala-D-Ala dipeptide. Thus, VCM cannot bind to pentadepsipeptide[D-Lac] or pentadepsipeptide[D-Ser]. The D-Ala-D-Lac variation shows high levels of resistance to VCM, especially in VanA type, wheras the D-Ala-D-Ser variation shows low levels of resistance. The modified pepidoglycan can interact with cross-linking enzymes (PBPs), thus cell wall is successfully formed.

## Genes
KXJ75_12835: D-alanine--D-alanine ligase [K01921; EC 6.3.2.4]
alr (KXJ75_18960): alanine racemase [K01775; EC 5.1.1.1]
murF (KXJ75_02510): UDP-N-acetylmuramoyl-tripeptide--D-alanyl-D-alanine ligase [K01929; EC 6.3.2.10]
mraY (KXJ75_02515): phospho-N-acetylmuramoyl-pentapeptide-transferase [K01000; EC 2.7.8.13]
murG (KXJ75_02530): undecaprenyldiphospho-muramoylpentapeptide beta-N-acetylglucosaminyltransferase [K02563; EC 2.4.1.227]
